Glycolysis in Sporothrix brasiliensis 5110

Class: Carbohydrate degradation. Proteins placed by automatic annotation (unreviewed entries).

Sub-pathway: D-glyceraldehyde 3-phosphate and glycerone phosphate from D-glucose
Step 1 of 4: hexokinase (EC 2.7.1.1). Genes: SPBR_06996 (A0A0C2EPY0)
  a D-hexose + ATP = a D-hexose 6-phosphate + ADP + H(+) [RHEA:22740]
  D-fructose + ATP = D-fructose 6-phosphate + ADP + H(+) [RHEA:16125]
Step 2 of 4: glucose-6-phosphate isomerase (EC 5.3.1.9). Genes: pgi (SPBR_08313, A0A0C2INB2)
  alpha-D-glucose 6-phosphate = beta-D-fructose 6-phosphate [RHEA:11816]
Step 3 of 4: 6-phosphofructokinase (EC 2.7.1.11). Genes: SPBR_04696 (A0A0C2IDJ3)
  beta-D-fructose 6-phosphate + ATP = beta-D-fructose 1,6-bisphosphate + ADP + H(+) [RHEA:16109]
Step 4 of 4: fructose-bisphosphate aldolase (EC 4.1.2.13). Genes: SPBR_07433 (A0A0C2EPE3), SPBR_08603 (A0A0C2F662), SPBR_05186 (A0A0C2F8R9), SPBR_03132 (A0A0C2J536)
  beta-D-fructose 1,6-bisphosphate = D-glyceraldehyde 3-phosphate + dihydroxyacetone phosphate [RHEA:14729]

Sub-pathway: D-glyceraldehyde 3-phosphate from glycerone phosphate
Step 1 of 1: triose-phosphate isomerase (EC 5.3.1.1). Genes: SPBR_03165 (A0A0C2F035), SPBR_07509 (A0A0C2ITD7)
  D-glyceraldehyde 3-phosphate = dihydroxyacetone phosphate [RHEA:18585]

Sub-pathway: pyruvate from D-glyceraldehyde 3-phosphate
Step 1 of 5: glyceraldehyde-3-phosphate dehydrogenase (phosphorylating) (EC 1.2.1.12); glyceraldehyde-3-phosphate dehydrogenase (NAD(P)(+)) (phosphorylating) (EC 1.2.1.59). Genes: SPBR_04305 (A0A0C2IWH3)
  D-glyceraldehyde 3-phosphate + phosphate + NAD(+) = (2R)-3-phospho-glyceroyl phosphate + NADH + H(+) [RHEA:10300]
Step 3 of 5: phosphoglycerate mutase (2,3-diphosphoglycerate-dependent) (EC 5.4.2.11); phosphoglycerate mutase (2,3-diphosphoglycerate-independent) (EC 5.4.2.12). Genes: SPBR_06822 (A0A0C2IIN3)
  (2R)-2-phosphoglycerate = (2R)-3-phosphoglycerate [RHEA:15901]
Step 4 of 5: phosphopyruvate hydratase (EC 4.2.1.11). Genes: SPBR_00513 (A0A0C2IZH4)
  (2R)-2-phosphoglycerate = phosphoenolpyruvate + H2O [RHEA:10164]
Step 5 of 5: pyruvate kinase (EC 2.7.1.40). Genes: SPBR_00468 (A0A0C2EUL0)
  pyruvate + ATP = phosphoenolpyruvate + ADP + H(+) [RHEA:18157]

Not placed at a step:
Other members. Genes: SPBR_06879 (A0A0C2ER89), SPBR_01669 (A0A0C2EZ24), SPBR_01528 (A0A0C2IPY1), SPBR_01532 (A0A0C2IXM9)
